EMBL GEMs Chthonomonas calidirosea T49: Histidine metabolism
Organism: Chthonomonas calidirosea T49
10 reactions and 11 genes.
The model file names no subsystems; reactions are grouped by the subsystem or pathway that their identifiers have in BiGG, VMH, KEGG or MetaCyc, so a group may be only a fragment of its pathway.

reaction | equation | compartment | EC | gene rule | PMID
Histidinol-phosphatase | H2O + L-Histidinol phosphate → L-Histidinol + Phosphate | cytosol | 3.1.3.15 | WP_016483337.1 or WP_016483507.1 or WP_081648429.1 | -
Histidinol dehydrogenase | H2O + L-Histidinol + 2 NAD+ → 3 H+ + L-Histidine + 2 NADH | cytosol | 1.1.1.23 | WP_016483746.1 | -
N-Formyl-L-glutamate amidohydrolase | H2O + N-Formyl-L-glutamate → Formate + L-Glutamate + 2 H+ | cytosol | 3.5.1.68 | - | -
Phosphoribosylpyrophosphate synthetase | ATP + Alpha-D-Ribose 5-phosphate ⇌ AMP + H+ + 5-Phospho-alpha-D-ribose 1-diphosphate | cytosol | 2.7.6.1 | WP_016483603.1 | -
ATP phosphoribosyltransferase | ATP + 5-Phospho-alpha-D-ribose 1-diphosphate → Diphosphate + 1-(5-Phosphoribosyl)-ATP | cytosol | 2.4.2.17 | WP_016483617.1 | -
Phosphoribosyl-ATP pyrophosphatase | H2O + 1-(5-Phosphoribosyl)-ATP → H+ + Diphosphate + 1-(5-Phosphoribosyl)-AMP | cytosol | 3.6.1.31 | - | -
Phosphoribosyl-AMP cyclohydrolase | H2O + 1-(5-Phosphoribosyl)-AMP → 1-(5-Phosphoribosyl)-5-[(5-phosphoribosylamino)methylideneamino]imidazole-4-carboxamide | cytosol | 3.5.4.19 | WP_016482972.1 | -
1-(5-phosphoribosyl)-5-[(5-phosphoribosylamino)methylideneamino)imidazole-4-carboxamide isomerase | 1-(5-Phosphoribosyl)-5-[(5-phosphoribosylamino)methylideneamino]imidazole-4-carboxamide ⇌ 5-[(5-phospho-1-deoxyribulos-1-ylamino)methylideneamino]-1-(5-phosphoribosyl)imidazole-4-carboxamide | cytosol | 5.3.1.16 | WP_016483518.1 | -
Imidazole-glycerol-3-phosphate synthase | L-Glutamine + 5-[(5-phospho-1-deoxyribulos-1-ylamino)methylideneamino]-1-(5-phosphoribosyl)imidazole-4-carboxamide → 5-Amino-1-(5-Phospho-D-ribosyl)imidazole-4-carboxamide + D-erythro-1-(Imidazol-4-yl)glycerol 3-phosphate + L-Glutamate + H+ | cytosol | 4.1.3.- | WP_044950105.1 or (WP_044950105.1 and WP_044950371.1) | -
Imidazoleglycerol-phosphate dehydratase | D-erythro-1-(Imidazol-4-yl)glycerol 3-phosphate → H2O + 3-(Imidazol-4-yl)-2-oxopropyl phosphate | cytosol | 4.2.1.19 | WP_016483747.1 | -

Genes: WP_016483617.1, WP_016483746.1, WP_016483337.1, WP_016483507.1, WP_081648429.1, WP_044950105.1, WP_044950371.1, WP_016483747.1, WP_016482972.1, WP_016483518.1, WP_016483603.1